Xanthomonas oryzae pv. oryzae T19

Carbohydrate-active enzymes of this genome, by CAZy family (locus or protein name [GenBank protein]).
Taxonomy ID: 64187
Lineage: cellular organisms; Bacteria; Pseudomonadati; Pseudomonadota; Gammaproteobacteria; Lysobacterales; Lysobacteraceae; Xanthomonas; Xanthomonas oryzae
Glycoside Hydrolases (GH) in 74 proteins; GlycosylTransferases (GT) in 41 proteins; Polysaccharide Lyases (PL) in 1 proteins; Carbohydrate Esterases (CE) in 5 proteins; Carbohydrate-Binding Modules (CBM) in 14 proteins

GH2 (2): EBA15_15800 [QBN81354.1]; EBA15_03475 [QBN78308.1]
GH3 (6): EBA15_14725 [QBN81342.1]; EBA15_21615 [QBN80958.1]; EBA15_15390 [QBN80063.1]; EBA15_09605 [QBN79206.1]; EBA15_19865 [QBN80728.1]; EBA15_15805 [QBN80128.1]
GH5 (4): EBA15_09635 [QBN81266.1]; EBA15_00185 [QBN77852.1]; EBA15_00170 [QBN77851.1]; EBA15_00195 [QBN77853.1]
GH5+CBM2 (1): EBA15_03085 [QBN78250.1]
GH5+CBM63 (1): EBA15_02955 [QBN78235.1]
GH6 (1): EBA15_02960 [QBN78236.1]
GH10 (1): EBA15_21680 [QBN80966.1]
GH12 (1): EBA15_18335 [QBN80503.1]
GH13 (3): EBA15_18250 [QBN80492.1]; EBA15_00600 (TreS) [QBN77901.1]; EBA15_01870 (TreY) [QBN78083.1]
GH15 (2): EBA15_20965 [QBN80870.1]; EBA15_16935 [QBN80299.1]
GH18 (1): EBA15_15785 [QBN80127.1]
GH23 (2): EBA15_18630 [QBN80545.1]; EBA15_12855 [QBN79687.1]
GH23+CBM50 (2): EBA15_08025 [QBN78966.1]; EBA15_05395 [QBN78591.1]
GH28 (2): EBA15_12510 [QBN79634.1]; EBA15_03310 [QBN78285.1]
GH29 (2): EBA15_15780 [QBN80126.1]; EBA15_15535 [QBN80087.1]
GH30 (1): EBA15_04655 [QBN78482.1]
GH33 (1): EBA15_15945 [QBN80146.1]
GH35 (5): EBA15_13410 (fragment) [QBN79766.1]; EBA15_13420 (fragment) [QBN79768.1]; EBA15_13405 (fragment) [QBN79765.1]; EBA15_15920 [QBN80143.1]; EBA15_13415 (fragment) [QBN79767.1]
GH37 (1): EBA15_03025 (TreA) [QBN78243.1]
GH43 (2): EBA15_21710 [QBN80969.1]; EBA15_13365 [QBN79757.1]
GH43+CBM91 (1): EBA15_21610 [QBN80957.1]
GH51 (1): EBA15_16635 [QBN81363.1]
GH67 (1): EBA15_21595 [QBN80954.1]
GH73 (1): EBA15_10640 (FlgJ) [QBN79366.1]
GH77 (1): EBA15_01865 (MalQ) [QBN81128.1]
GH84 (1): EBA15_20225 [QBN80774.1]
GH89 (1): EBA15_03480 [QBN78309.1]
GH92 (1): EBA15_15910 [QBN80142.1]
GH94 (1): EBA15_21405 [QBN81447.1]
GH98+CBM35 (1): EBA15_04150 [QBN78405.1]
GH103 (3): EBA15_20880 [QBN80857.1]; EBA15_21895 [QBN80995.1]; EBA15_03315 (MltB) [QBN78286.1]
GH104 (1): EBA15_09365 [QBN79170.1]
GH108 (1): EBA15_08600 [QBN81239.1]
GH113 (1): EBA15_18410 [QBN80511.1]
GH115 (1): EBA15_21400 [QBN80923.1]
GH121 (1): EBA15_13370 [QBN79758.1]
GH125 (1): EBA15_15905 [QBN80141.1]
GH144 (1): EBA15_12210 [QBN79588.1]
GH158 (1): EBA15_04005 [QBN78389.1]
GH186 (1): EBA15_21830 [QBN81454.1]
GHnc (3): EBA15_01790 [QBN78071.1]; EBA15_05630 (MltG) [QBN78627.1]; EBA15_03320 [QBN78287.1]
GHnc+GH13 (1): EBA15_00605 [QBN77902.1]
GT2 (11): EBA15_18425 [QBN80513.1]; EBA15_20105 [QBN80759.1]; EBA15_18845 [QBN80579.1]; EBA15_18435 [QBN80515.1]; EBA15_09055 [QBN79127.1]; EBA15_20995 [QBN80875.1]; EBA15_19450 [QBN80670.1]; EBA15_15650 [QBN80103.1]; EBA15_03525 (PgaC) [QBN78317.1]; EBA15_02525 [QBN78185.1]; EBA15_03115 (MdoH) [QBN78253.1]
GT2+GT2 (1): EBA15_10535 [QBN79345.1]
GT2+GTnc (1): EBA15_16055 [QBN80166.1]
GT4 (6): EBA15_09085 [QBN79131.1]; EBA15_18030 [QBN80460.1]; EBA15_05240 [QBN78573.1]; EBA15_18855 (fragment) [QBN80581.1]; EBA15_13620 [QBN79799.1]; EBA15_09090 [QBN79132.1]
GT5 (1): EBA15_01850 (GlgA) [QBN78080.1]
GT9 (1): EBA15_05465 [QBN78600.1]
GT19 (1): EBA15_14950 [QBN79996.1]
GT20 (1): EBA15_16940 (OtsA) [QBN80300.1]
GT25 (1): EBA15_00650 [QBN77911.1]
GT26 (1): EBA15_13595 [QBN81324.1]
GT28 (1): EBA15_03930 (MurG) [QBN78376.1]
GT30 (1): EBA15_18015 [QBN80457.1]
GT32 (1): EBA15_13260 [QBN79744.1]
GT41 (1): EBA15_04705 [QBN78490.1]
GT51 (3): EBA15_15655 [QBN80104.1]; EBA15_17580 [QBN80393.1]; EBA15_16050 (MrcB) [QBN80165.1]
GT70 (1): EBA15_13605 [QBN79796.1]
GT94 (1): EBA15_13615 [QBN79798.1]
GT119 (2): EBA15_03925 (FtsW) [QBN78375.1]; EBA15_03290 (RodA) [QBN78282.1]
GT121 (2): EBA15_02520 [QBN78184.1]; EBA15_18025 [QBN80459.1]
GTnc (2): EBA15_18475 [QBN80520.1]; EBA15_03645 [QBN78331.1]
PL4 (1): EBA15_18325 [QBN80502.1]
CE4+GH153 (1): EBA15_03530 (PgaB) [QBN78318.1]
CE8 (1): EBA15_12500 [QBN79633.1]
CE9 (1): EBA15_03510 (NagA) [QBN78315.1]
CE11 (1): EBA15_03960 [QBN81160.1]
CE20 (1): EBA15_21600 [QBN80955.1]
CBM32 (1): EBA15_12190 [QBN79584.1]
CBM48+GH13 (5): EBA15_00595 (GlgB) [QBN81106.1]; EBA15_17085 (GlgX) [QBN80318.1]; EBA15_01855 [QBN78081.1]; EBA15_01880 (GlgX) [QBN78085.1]; EBA15_01860 (TreZ) [QBN78082.1]
CBM50 (2): EBA15_09260 [QBN79158.1]; EBA15_02495 [QBN78180.1]